One subsystem of EMBL GEMs Nocardioides dokdonensis FR1436, a genome-scale metabolic model of Nocardioides dokdonensis FR1436: 3 reactions and 1 gene.
The model file names no subsystems; reactions are grouped by the subsystem or pathway that their identifiers have in BiGG, VMH, KEGG or MetaCyc, so a group may be only a fragment of its pathway.

- Methanesulfonate + O2 + Flavin mononucleotide reduced => Formaldehyde + FMN + H+ + H2O + Sulfite in the cytosol. FmnRD dependent monooxygenase  methanesulfonate, encoded by WP_068107602.1.
- O2 + Flavin mononucleotide reduced + Hexanesulfonate => FMN + H+ + H2O + Sulfite + Hexanal in the cytosol. FMN dependent monooxygenase  hexanesulfonate, encoded by WP_068107602.1.
- O2 + Taurine + Flavin mononucleotide reduced => FMN + H+ + H2O + Sulfite + Aminoacetaldehyde in the cytosol. FMN dependent monooxygenase  taurine, encoded by WP_068107602.1.

Subsystem: Phosphate and sulfur